# Protein translocation > peroxisome > importomer translocation system > receptor export system > Pex1-Pex6 subcomplex > component Pex6

Organism: Gossypium hirsutum
Source: MapMan bin assignment (PLAZA 5.0)

Genes assigned to this bin (2):
- Gohir.A08G073600
- Gohir.D08G083000

Identifier: 23.4.1.5.1.2
Parent bin: Protein translocation > peroxisome > importomer translocation system > receptor export system > Pex1-Pex6 subcomplex
